Organism: Populus trichocarpa
Source: MapMan bin assignment (PLAZA 5.0)

Genes assigned to this bin (2):
- LOC18099567 (lysine-rich arabinogalactan protein 18)
- LOC18101147 (lysine-rich arabinogalactan protein 18)

MapMan bin: Cell wall organisation > cell wall proteins > hydroxyproline-rich glycoprotein activities > arabinogalactan-protein activities > lysine-rich arabinogalactan protein
Identifier: 21.4.1.1.2
Parent bin: Cell wall organisation > cell wall proteins > hydroxyproline-rich glycoprotein activities > arabinogalactan-protein activities
